Clusters of the STRING functional association network
Organism: Trifolium pratense
Each line gives the genes, then the name.

L195_g049749, L195_g058842, L195_g053584, L195_g030144, L195_g021090, L195_g003258, L195_g004624, L195_g007041, L195_g010168, L195_g011362, L195_g014776 -> Mixed, incl. Cajal body, and PRP38 family
L195_g048135, L195_g050475, L195_g053061, L195_g055853, L195_g056739, L195_g035156, L195_g039557, L195_g007816, L195_g025880, L195_g000281, L195_g008726 -> Mixed, incl. Probable metalloprotease EGY1-like, and Water Stress and Hypersensitive response
L195_g048135, L195_g055853, L195_g056739, L195_g007816, L195_g025880 -> Zinc/iron permease, and Tim23-like
L195_g021090, L195_g003258, L195_g004624, L195_g007041, L195_g010168, L195_g014776 -> Mixed, incl. PRP38 family, and Microfibrillar-associated protein 1
L195_g054102, L195_g028938, L195_g029052, L195_g037442, L195_g016518, L195_g017353, L195_g025143, L195_g001501, L195_g001522, L195_g009680, L195_g013630, L195_g013767 -> Mixed, incl. Rhamnogalacturonate lyase, and Calcium ion import
L195_g028938, L195_g029052, L195_g017353, L195_g025143, L195_g013767 -> Mixed, incl. Calcium ion import, and Transcription elongation factor S-II, central domain
L195_g037442, L195_g001501, L195_g001522, L195_g009680, L195_g013630 -> Rhamnogalacturonate lyase, and Calcium ion import
L195_g048155, L195_g049754, L195_g035937, L195_g053076, L195_g031223, L195_g032166, L195_g039858, L195_g043700, L195_g045985, L195_g047239, L195_g014970, L195_g020949, L195_g022670, L195_g024974, L195_g006897, L195_g007089, L195_g014743 -> Mixed, incl. BRO1 domain-containing protein BROX, and Small hydrophilic plant seed protein
L195_g048155, L195_g035937, L195_g053076, L195_g031223, L195_g039858, L195_g043700, L195_g014970, L195_g020949, L195_g022670, L195_g024974, L195_g006897 -> Mixed, incl. BRO1 domain-containing protein BROX, and Protein of unknown function DUF1191
L195_g048155, L195_g035937, L195_g053076, L195_g031223, L195_g039858, L195_g006897 -> Mixed, incl. BRO1 domain-containing protein BROX, and Helix-loop-helix DNA-binding domain
L195_g049754, L195_g032166, L195_g045985, L195_g047239, L195_g007089, L195_g014743 -> Small hydrophilic plant seed protein, and BRO1 domain superfamily
L195_g048768, L195_g050724, L195_g059468, L195_g051327, L195_g027923, L195_g031206, L195_g031434, L195_g031861, L195_g033011, L195_g036166, L195_g041476, L195_g042620, SMAD, L195_g043682, L195_g043665, L195_g045279, SMAD-2, L195_g046878, L195_g015409, L195_g020432, L195_g021174, L195_g021590, L195_g023435, L195_g000279, L195_g000829, L195_g010176, L195_g010859, L195_g011688, L195_g012460, L195_g013555 -> Mostly uncharacterized, incl. KIN14B-interacting protein At4g14310-like, and DDT domain
L195_g048768, L195_g050724, L195_g059468, L195_g051327, L195_g031434, L195_g031861, L195_g033011, L195_g036166, L195_g041476, SMAD, L195_g043682, L195_g043665, L195_g045279, SMAD-2, L195_g046878, L195_g020432, L195_g021174, L195_g000279, L195_g010176, L195_g010859, L195_g011688, L195_g012460, L195_g013555 -> Mostly uncharacterized, incl. KIN14B-interacting protein At4g14310-like, and DDT domain
L195_g048768, L195_g059468, L195_g051327, L195_g031861, L195_g033011, L195_g041476, SMAD, L195_g043682, L195_g043665, L195_g045279, SMAD-2, L195_g046878, L195_g020432, L195_g021174, L195_g000279, L195_g011688, L195_g013555 -> Mostly uncharacterized, incl. KIN14B-interacting protein At4g14310-like, and U-box domain
L195_g048768, L195_g031861, L195_g033011, L195_g041476, SMAD, L195_g043682, L195_g043665, L195_g045279, L195_g020432, L195_g021174, L195_g011688, L195_g013555 -> Mixed, incl. KIN14B-interacting protein At4g14310-like, and U-box domain
L195_g033011, L195_g041476, L195_g043665, L195_g045279, L195_g011688 -> Mixed, incl. KIN14B-interacting protein At4g14310-like, and Aquaporin SIP1-1/2-like
L195_g027923, L195_g031206, L195_g042620, L195_g015409, L195_g021590, L195_g023435, L195_g000829 -> Mixed, incl. Maestro heat-like repeat-containing protein, and VPS13, middle RBG modules
L195_g048012, L195_g049077, L195_g049721, L195_g049939, L195_g049944, L195_g050422, L195_g051460, L195_g059780, L195_g051529, L195_g055780, L195_g027272, L195_g027665, L195_g027658, L195_g027975, L195_g030572, L195_g030754, L195_g031376, L195_g031891, L195_g025122, L195_g033972, L195_g034913, L195_g036179, L195_g038397, L195_g038531, L195_g040049, L195_g040862, L195_g041981, L195_g046077, L195_g046743, L195_g047324, L195_g039272, L195_g017244, L195_g019484, L195_g021255, L195_g023172, L195_g024224, L195_g025407, L195_g025601, L195_g001979, L195_g002575, L195_g003461, L195_g003494, L195_g003914, L195_g004053, L195_g006075, L195_g007958, L195_g008963, L195_g011095, L195_g011661, L195_g011662, L195_g013135, L195_g013694, L195_g014064 -> Mixed, incl. Toxin activity, and F-box associated interaction domain
L195_g048012, L195_g049077, L195_g049721, L195_g049939, L195_g049944, L195_g050422, L195_g051460, L195_g051529, L195_g055780, L195_g027272, L195_g027665, L195_g027658, L195_g027975, L195_g030572, L195_g031376, L195_g031891, L195_g025122, L195_g033972, L195_g034913, L195_g038397, L195_g038531, L195_g040049, L195_g041981, L195_g046077, L195_g046743, L195_g047324, L195_g039272, L195_g017244, L195_g019484, L195_g021255, L195_g023172, L195_g024224, L195_g025601, L195_g001979, L195_g002575, L195_g003461, L195_g003494, L195_g003914, L195_g004053, L195_g006075, L195_g007958, L195_g008963, L195_g011095, L195_g011661, L195_g011662, L195_g013135, L195_g014064 -> Mixed, incl. Toxin activity, and F-box associated interaction domain
L195_g048012, L195_g049077, L195_g049721, L195_g049939, L195_g050422, L195_g051460, L195_g051529, L195_g055780, L195_g027272, L195_g027665, L195_g027658, L195_g030572, L195_g031376, L195_g031891, L195_g025122, L195_g033972, L195_g034913, L195_g038397, L195_g038531, L195_g040049, L195_g041981, L195_g046077, L195_g046743, L195_g047324, L195_g039272, L195_g017244, L195_g019484, L195_g021255, L195_g024224, L195_g003461, L195_g003494, L195_g003914, L195_g004053, L195_g007958, L195_g011095, L195_g011662, L195_g013135, L195_g014064 -> Mixed, incl. Toxin activity, and Raffinose alpha-galactosidase activity
L195_g048012, L195_g049721, L195_g049939, L195_g050422, L195_g051460, L195_g051529, L195_g055780, L195_g027658, L195_g030572, L195_g031376, L195_g031891, L195_g025122, L195_g033972, L195_g034913, L195_g038397, L195_g038531, L195_g040049, L195_g041981, L195_g046077, L195_g046743, L195_g047324, L195_g017244, L195_g019484, L195_g024224, L195_g003461, L195_g003494, L195_g003914, L195_g004053, L195_g007958, L195_g011095, L195_g011662, L195_g013135, L195_g014064 -> Mixed, incl. Toxin activity, and F-box associated
L195_g048012, L195_g049721, L195_g050422, L195_g051460, L195_g051529, L195_g055780, L195_g027658, L195_g030572, L195_g025122, L195_g033972, L195_g034913, L195_g038397, L195_g038531, L195_g040049, L195_g041981, L195_g046077, L195_g046743, L195_g047324, L195_g017244, L195_g019484, L195_g024224, L195_g003914, L195_g004053, L195_g007958, L195_g011095, L195_g011662, L195_g014064 -> Mixed, incl. Toxin activity, and Raffinose alpha-galactosidase activity
L195_g048012, L195_g049721, L195_g051460, L195_g051529, L195_g055780, L195_g027658, L195_g030572, L195_g033972, L195_g034913, L195_g038397, L195_g038531, L195_g041981, L195_g046077, L195_g047324, L195_g017244, L195_g019484, L195_g024224, L195_g003914, L195_g004053, L195_g007958, L195_g011095, L195_g014064 -> Mixed, incl. Protein of unknown function DUF1262, and Raffinose alpha-galactosidase activity
L195_g048012, L195_g049721, L195_g051529, L195_g055780, L195_g027658, L195_g030572, L195_g034913, L195_g038397, L195_g038531, L195_g041981, L195_g046077, L195_g047324, L195_g024224, L195_g004053, L195_g007958, L195_g011095, L195_g014064 -> Mixed, incl. Protein of unknown function DUF1262, and Raffinose alpha-galactosidase activity
L195_g049721, L195_g030572, L195_g038397, L195_g024224, L195_g004053, L195_g007958, L195_g011095, L195_g014064 -> Mixed, incl. Protein of unknown function DUF1262, and F-box associated
L195_g048012, L195_g027658, L195_g034913, L195_g038531, L195_g041981, L195_g046077, L195_g047324 -> Mixed, incl. Protein of unknown function DUF1262, and Raffinose catabolic process
L195_g051460, L195_g033972, L195_g017244, L195_g019484, L195_g003914 -> Mixed, incl. Protein of unknown function DUF1262, and RNA polymerase II complex binding
L195_g050422, L195_g025122, L195_g040049, L195_g046743, L195_g011662 -> Toxin activity, and Protein LAZY1
L195_g027975, L195_g023172, L195_g001979, L195_g006075, L195_g008963 -> Mixed, incl. Protein LAZY1, and Immunoglobulin-like domain
L195_g059780, L195_g036179, L195_g040862, L195_g025407, L195_g013694 -> Mixed, incl. mRNA capping enzyme, C-terminal, and Non-specific lipid-transfer protein-like
L195_g057246, L195_g033500, L195_g034493, L195_g037062, L195_g013781 -> Mixed, incl. WPP domain-interacting tail-anchored protein, and F-box associated
L195_g048932, L195_g060664, L195_g027130, L195_g015881, L195_g028028, L195_g029456, L195_g031590, L195_g031858, L195_g032449, L195_g032471, L195_g021708, L195_g033610, L195_g033742, L195_g035670, L195_g035739, L195_g037654, L195_g039056, L195_g039230, L195_g039384, L195_g041568, L195_g042178, L195_g043048, L195_g043497, L195_g045309, L195_g047845, L195_g015117, L195_g016097, L195_g016423, L195_g017218, L195_g018950, L195_g019474, L195_g019564, L195_g020616, L195_g021496, L195_g005430, L195_g023035, L195_g021558, L195_g023228, L195_g023869, L195_g024972, L195_g025159, L195_g026650, L195_g004393, L195_g004837, L195_g005972, L195_g007491, L195_g007534, L195_g007567, L195_g008188, L195_g009074, L195_g009141, L195_g009814, L195_g009861, L195_g010746, L195_g012311, L195_g013200, L195_g013769 -> Mixed, incl. F-box associated interaction domain, and Aluminium activated malate transporter
L195_g048932, L195_g060664, L195_g015881, L195_g028028, L195_g029456, L195_g031858, L195_g032471, L195_g035670, L195_g035739, L195_g037654, L195_g039056, L195_g041568, L195_g042178, L195_g043048, L195_g045309, L195_g047845, L195_g015117, L195_g016097, L195_g017218, L195_g019474, L195_g019564, L195_g020616, L195_g005430, L195_g023035, L195_g021558, L195_g023228, L195_g023869, L195_g024972, L195_g025159, L195_g026650, L195_g004393, L195_g004837, L195_g005972, L195_g007491, L195_g007534, L195_g007567, L195_g008188, L195_g009074, L195_g009141, L195_g009814, L195_g009861, L195_g010746, L195_g012311, L195_g013200, L195_g013769 -> Mixed, incl. F-box associated interaction domain, and Aluminium activated malate transporter
L195_g048932, L195_g060664, L195_g015881, L195_g028028, L195_g029456, L195_g031858, L195_g032471, L195_g035670, L195_g035739, L195_g037654, L195_g039056, L195_g041568, L195_g042178, L195_g043048, L195_g045309, L195_g047845, L195_g015117, L195_g016097, L195_g017218, L195_g019474, L195_g020616, L195_g005430, L195_g021558, L195_g023228, L195_g023869, L195_g024972, L195_g025159, L195_g026650, L195_g004393, L195_g004837, L195_g005972, L195_g007491, L195_g008188, L195_g009074, L195_g009814, L195_g009861, L195_g010746, L195_g012311, L195_g013200, L195_g013769 -> Mixed, incl. F-box associated interaction domain, and Aluminium activated malate transporter
L195_g060664, L195_g015881, L195_g028028, L195_g029456, L195_g032471, L195_g037654, L195_g042178, L195_g043048, L195_g047845, L195_g015117, L195_g016097, L195_g019474, L195_g005430, L195_g021558, L195_g023228, L195_g023869, L195_g024972, L195_g025159, L195_g026650, L195_g004393, L195_g004837, L195_g005972, L195_g007491, L195_g008188, L195_g009074, L195_g009861, L195_g012311 -> Mixed, incl. F-box associated interaction domain, and Protein PHYTOCHROME KINASE SUBSTRATE
L195_g060664, L195_g037654, L195_g042178, L195_g015117, L195_g016097, L195_g005430, L195_g023228, L195_g025159, L195_g026650, L195_g004393, L195_g008188, L195_g009074 -> Mixed, incl. LNK family, and Virus X resistance protein-like, coiled-coil domain
L195_g037654, L195_g016097, L195_g005430, L195_g023228, L195_g025159, L195_g026650, L195_g004393 -> Mixed, incl. LNK family, and F-box associated domain, type 3
L195_g060664, L195_g042178, L195_g015117, L195_g008188, L195_g009074 -> Virus X resistance protein-like, coiled-coil domain, and Actin filament binding
L195_g043048, L195_g019474, L195_g004837, L195_g005972, L195_g007491, L195_g009861, L195_g012311 -> Mixed, incl. Protein PHYTOCHROME KINASE SUBSTRATE, and Domain unknown function DUF295
L195_g048932, L195_g035670, L195_g035739, L195_g045309, L195_g010746, L195_g013200, L195_g013769 -> Mixed, incl. Aluminium activated malate transporter, and Protein of unknown function DUF2921
